trehalose biosynthesis VI

Organism: Zea mays CML228
Source: MaizeGDB_E2P2_CML228 E2P2 pathway table (computationally predicted pathway/genome database)

Reactions in order:
1. an NDP-α-D-glucose + D-glucopyranose <=> α,α-trehalose + a nucleoside diphosphate + H+ (EC 2.4.1.245; RXN-9603)
   enzyme: alpha,alpha-trehalose synthase, encoded by Zm00022ab129690

Genes (1): Zm00022ab129690

Identifier: PWY-5983
Pathway class: Trehalose Biosynthesis
Expected taxonomic range: Thermotogae; Archaea
